Cysteine Metabolism in Kushneria avicenniae DSM 23439
Subsystem of EMBL GEMs Kushneria avicenniae DSM 23439, a genome-scale metabolic model of Kushneria avicenniae DSM 23439. It holds 13 reactions and 24 genes.
The model file names no subsystems; reactions are grouped by the subsystem or pathway that their identifiers have in BiGG, VMH, KEGG or MetaCyc, so a group may be only a fragment of its pathway.

- Cys-Gly + H2O → L-Cysteine + Glycine in the cytosol. Alanyl aminopeptidase (cys-gly) (EC 3.4.13.18), encoded by WP_090130474.1 or WP_090134079.1 or WP_090134158.1 or WP_090134682.1.
- L-Cysteine + H2O → Hydrogen sulfide + Ammonium + Pyruvate in the cytosol. Cysteine Desulfhydrase (EC 4.4.1.8), encoded by WP_090130377.1.
- O-Acetyl-L-serine + Hydrogen sulfide → Acetate + L-Cysteine + H+ in the cytosol. Cysteine synthase (EC 2.5.1.65), encoded by WP_090130049.1 or WP_090131894.1 or WP_090132658.1.
- L-Cysteine → L-Alanine + Sulfur in the cytosol. Cysteine desulfurase, encoded by WP_090134079.1.
- ATP + GTP + H2O + Sulfate → Adenosine 5'-phosphosulfate + GDP + Phosphate + Diphosphate in the cytosol. Sulfate adenyltransferase (EC 2.7.7.4), encoded by WP_090130880.1 or (WP_090131667.1 and WP_090131669.1).
- Adenosine 5'-phosphosulfate + ATP → ADP + H+ + 3'-Phosphoadenylyl sulfate in the cytosol. Adenylyl-sulfate kinase (EC 2.7.1.25), encoded by WP_090136166.1.
- 3'-Phosphoadenylyl sulfate + Reduced thioredoxin → 2 H+ + Adenosine 3',5'-bisphosphate + Sulfite + Oxidized thioredoxin in the cytosol. Phosphoadenylyl-sulfate reductase (thioredoxin) (EC 1.8.4.8), encoded by WP_090131907.1 or WP_090131912.1 or (WP_090131030.1 and WP_090131912.1) or (WP_090131907.1 and WP_090131912.1).
- H2O + Adenosine 3',5'-bisphosphate → AMP + Phosphate in the cytosol. 3',5'-bisphosphate nucleotidase (EC 3.1.3.7), encoded by WP_090129572.1.
- 5 H+ + 3 NADPH + Sulfite → 3 H2O + Hydrogen sulfide + 3 NADP+ in the cytosol. Sulfite reductase  NADPH2 (EC 1.8.1.2), encoded by WP_090129723.1.
- Glutaredoxin (reduced) + 3'-Phosphoadenylyl sulfate → Glutaredoxin (oxidized) + 2 H+ + Adenosine 3',5'-bisphosphate + Sulfite in the cytosol. Phosphoadenylyl-sulfate reductase (glutaredoxin) (EC 1.8.4.8), encoded by WP_090130492.1 or WP_090131912.1 or WP_090133905.1 or (WP_090130492.1 and WP_090131912.1) or (WP_090131912.1 and WP_090132914.1) or (WP_090131912.1 and WP_090133905.1).
- Acetyl-CoA + L-Serine ⇌ O-Acetyl-L-serine + CoA in the cytosol. Serine O-acetyltransferase (EC 2.3.1.30), encoded by WP_090130806.1 or WP_090133270.1 or WP_090135143.1.
- O-Acetyl-L-serine + Thiosulfate → Acetate + S-Sulfo-L-cysteine in the cytosol. O-acetyl-L-serine sulfhydrylase (EC 2.5.1.47), encoded by WP_090129652.1 or WP_090130049.1.
- 2 Reduced glutathione + S-Sulfo-L-cysteine → L-Cysteine + Oxidized glutathione + H+ + Sulfite in the cytosol. S-sulfo-L-cysteine sulfite lyase, no gene assigned.